Organism: Rhodococcus spongiicola. Proteins placed by automatic annotation (unreviewed entries).

Sub-pathway: CDP-diacylglycerol from sn-glycerol 3-phosphate
Step 3 of 3: phosphatidate cytidylyltransferase (EC 2.7.7.41). Genes: EF834_11175 (A0A3S3A776)
  a 1,2-diacyl-sn-glycero-3-phosphate + CTP + H(+) = a CDP-1,2-diacyl-sn-glycerol + diphosphate [RHEA:16229]

Pathway: CDP-diacylglycerol biosynthesis (phospholipid metabolism) in Rhodococcus spongiicola.
